# Propanoate metabolism - Micromonospora tulbaghiae
KEGG pathway mtua00640
Organism: Micromonospora tulbaghiae (Prokaryotes > Bacteria > Actinomycetota > Micromonospora)
Derived from the reference map by orthology, which does not show that the pathway is active here.
Class: Metabolism > Carbohydrate metabolism

[Reactions]
* Propanoyl-CoA <=> Propenoyl-CoA. Propanoyl-CoA + Oxygen <=> Propenoyl-CoA + Hydrogen peroxide (R12356, EC 1.3.3.6). Catalysed by acyl-CoA oxidase: CSH63_06320.
* Propenoyl-CoA <=> 3-Hydroxypropionyl-CoA. 3-Hydroxypropionyl-CoA <=> Propenoyl-CoA + H2O (R03045, EC 4.2.1.17). Catalysed by enoyl-CoA hydratase: CSH63_18280; 3-hydroxyacyl-CoA dehydrogenase / enoyl-CoA hydratase / 3-hydroxybutyryl-CoA epimerase: CSH63_14070.
* 3-Oxopropanoate => Acetyl-CoA. 3-Oxopropanoate + CoA + NAD+ <=> Acetyl-CoA + CO2 + NADH + H+ (R00705, EC 1.2.1.18, 1.2.1.27). Catalysed by malonate-semialdehyde dehydrogenase (acetylating) / methylmalonate-semialdehyde dehydrogenase: mmsA (CSH63_32450).
* 3-Oxopropanoate => Acetyl-CoA. 3-Oxopropanoate + CoA + NADP+ <=> Acetyl-CoA + CO2 + NADPH + H+ (R00706, EC 1.2.1.18). Catalysed by malonate-semialdehyde dehydrogenase (acetylating) / methylmalonate-semialdehyde dehydrogenase: mmsA.
* Propanoyl-CoA => (S)-Methylmalonyl-CoA. ATP + Propanoyl-CoA + HCO3- <=> ADP + Orthophosphate + (S)-Methylmalonyl-CoA (R01859, EC 6.4.1.3). Catalysed by acetyl-CoA/propionyl-CoA/long-chain acyl-CoA carboxylase, biotin carboxylase, biotin carboxyl carrier protein: CSH63_20345; propionyl-CoA/long-chain acyl-CoA carboxylase carboxyl transferase subunit: CSH63_20250.
* (S)-Methylmalonyl-CoA <=> (R)-Methylmalonyl-CoA. (R)-Methylmalonyl-CoA <=> (S)-Methylmalonyl-CoA (R02765, EC 5.1.99.1). Catalysed by methylmalonyl-CoA/ethylmalonyl-CoA epimerase: mce (CSH63_32175).
* (R)-Methylmalonyl-CoA <=> Succinyl-CoA (R00833, EC 5.4.99.2). Catalysed by methylmalonyl-CoA mutase, N-terminal domain: CSH63_20445.
* (Z)-But-2-ene-1,2,3-tricarboxylate <=> (2S,3R)-3-Hydroxybutane-1,2,3-tricarboxylate. (2S,3R)-3-Hydroxybutane-1,2,3-tricarboxylate <=> (Z)-But-2-ene-1,2,3-tricarboxylate + H2O (R04425, EC 4.2.1.99). Catalysed by aconitate hydratase A / 2-methylisocitrate dehydratase: acnA (CSH63_03280).
* Propanoyl-CoA <=> Propionyladenylate. Propionyladenylate + CoA <=> AMP + Propanoyl-CoA (R00926, EC 6.2.1.1, 6.2.1.17). Catalysed by acetyl-CoA synthetase: acs (CSH63_23125); propionyl-CoA synthetase: prpE (CSH63_33490).
* Propionyladenylate <=> Propanoate. ATP + Propanoate <=> Diphosphate + Propionyladenylate (R01354, EC 6.2.1.1, 6.2.1.17). Catalysed by acetyl-CoA synthetase: acs; propionyl-CoA synthetase: prpE.
* Propanoyl phosphate <=> Propanoyl-CoA. Propanoyl-CoA + Orthophosphate <=> Propanoyl phosphate + CoA (R00921, EC 2.3.1.8). Catalysed by phosphate acetyltransferase: CSH63_31270.
* 2-Oxobutanoate <=> Propanoyl-CoA. 2-Oxobutanoate + CoA <=> Propanoyl-CoA + Formate (R06987, EC 2.3.1.54). Catalysed by formate C-acetyltransferase: CSH63_12810.
* Thiamin diphosphate + 2-Oxobutanoate => 2-(alpha-Hydroxypropyl)thiamine diphosphate. 2-Oxobutanoate + Thiamin diphosphate <=> 2-(alpha-Hydroxypropyl)thiamine diphosphate + CO2 (R10996, EC 1.2.4.4). Catalysed by 2-oxoisovalerate dehydrogenase E1 component subunit alpha: pdhA (CSH63_07810), pdhA (CSH63_25270), CSH63_32440; 2-oxoisovalerate dehydrogenase E1 component subunit beta: CSH63_07815, CSH63_25275, CSH63_32435; 2-oxoisovalerate dehydrogenase E1 component: CSH63_01030.
* 2-(alpha-Hydroxypropyl)thiamine diphosphate + Enzyme N6-(lipoyl)lysine <=> Enzyme N6-(S-propyldihydrolipoyl)lysine + Thiamin diphosphate (R10997, EC 1.2.4.4). Catalysed by 2-oxoisovalerate dehydrogenase E1 component subunit alpha: pdhA, CSH63_32440; 2-oxoisovalerate dehydrogenase E1 component subunit beta: CSH63_07815, CSH63_25275, CSH63_32435; 2-oxoisovalerate dehydrogenase E1 component: CSH63_01030.
* Enzyme N6-(S-propyldihydrolipoyl)lysine => Enzyme N6-(dihydrolipoyl)lysine + Propanoyl-CoA. Propanoyl-CoA + Enzyme N6-(dihydrolipoyl)lysine <=> CoA + Enzyme N6-(S-propyldihydrolipoyl)lysine (R10998, EC 2.3.1.168). Catalysed by 2-oxoisovalerate dehydrogenase E2 component (dihydrolipoyl transacylase): CSH63_07820, CSH63_25280, CSH63_32430.
* Enzyme N6-(dihydrolipoyl)lysine => Enzyme N6-(lipoyl)lysine. Enzyme N6-(dihydrolipoyl)lysine + NAD+ <=> Enzyme N6-(lipoyl)lysine + NADH + H+ (R07618, EC 1.8.1.4). Catalysed by dihydrolipoyl dehydrogenase: lpdA (CSH63_01685).
* Propanoate <=> Propanoyl phosphate. ATP + Propanoate <=> ADP + Propanoyl phosphate (R01353, EC 2.7.2.1). Catalysed by acetate kinase: CSH63_31265.
* beta-Alanine <=> 3-Oxopropanoate. beta-Alanine + 2-Oxoglutarate <=> 3-Oxopropanoate + L-Glutamate (R00908, EC 2.6.1.19). Catalysed by 4-aminobutyrate aminotransferase: CSH63_03550; 4-aminobutyrate aminotransferase / (S)-3-amino-2-methylpropionate transaminase / 5-aminovalerate transaminase: gabT (CSH63_19580).
* Acetyl-CoA => Malonyl-CoA. ATP + Acetyl-CoA + HCO3- <=> ADP + Orthophosphate + Malonyl-CoA (R00742, EC 6.4.1.2). Catalysed by acetyl-CoA carboxylase, biotin carboxylase subunit: CSH63_07570, CSH63_25675; acetyl-CoA carboxylase biotin carboxyl carrier protein: accB (CSH63_07565), CSH63_31145; acetyl-CoA/propionyl-CoA/long-chain acyl-CoA carboxylase, biotin carboxylase, biotin carboxyl carrier protein: CSH63_20345.
* (S)-Methylmalonate semialdehyde => Propanoyl-CoA. (S)-Methylmalonate semialdehyde + CoA + NAD+ <=> Propanoyl-CoA + CO2 + NADH + H+ (R00935, EC 1.2.1.27). Catalysed by malonate-semialdehyde dehydrogenase (acetylating) / methylmalonate-semialdehyde dehydrogenase: mmsA.
* Succinate <=> Succinyl-CoA. ATP + Succinate + CoA <=> ADP + Orthophosphate + Succinyl-CoA (R00405, EC 6.2.1.5). Catalysed by succinyl-CoA synthetase alpha subunit: CSH63_30500; succinyl-CoA synthetase beta subunit: CSH63_30495.
